Organism: Lactuca sativa
Source: MapMan bin assignment (PLAZA 5.0)

Genes assigned to this bin (3):
- Lsat_1_v5_gn_4_112840
- Lsat_1_v5_gn_3_89601
- Lsat_1_v5_gn_5_119361

MapMan bin: Polyamine metabolism > putrescine biosynthesis > plastidial/nuclear pathway > agmatine iminohydrolase
Identifier: 8.1.1.2
Parent bin: Polyamine metabolism > putrescine biosynthesis > plastidial/nuclear pathway
